EMBL GEMs Nakamurella multipartita DSM 44233, a genome-scale metabolic model of Nakamurella multipartita DSM 44233: subsystems with one or two reactions
The model file names no subsystems; reactions are grouped by the subsystem or pathway that their identifiers have in BiGG, VMH, KEGG or MetaCyc, so a group may be only a fragment of its pathway.

- ATP + 2 H+ + 2-Dehydro-D-gluconate → ADP + 6-Phospho-2-dehydro-D-gluconate in the cytosol. Dehydrogluconokinase (EC 2.7.1.13), encoded by WP_015747690.1.
- NADPH + 6-Phospho-2-dehydro-D-gluconate ⇌ 6-Phospho-D-gluconate + 2 H+ + NADP+ in the cytosol. Phosphogluconate 2 dehydrogenase (EC 1.1.1.43), encoded by WP_015748540.1.
Subsystem: Glycolysis

- H+ [periplasm] + 3 Hydroxyphenylacetic acid [periplasm] → H+ [cytosol] + 3 Hydroxyphenylacetic acid [cytosol]. HPA permease, encoded by WP_015749637.1.
- H+ + NADH + O2 + 3 Hydroxyphenylacetic acid → H2O + NAD+ + 3-4-Dihydroxyphenylacetate in the cytosol. HPA monooxygenase (EC 1.14.14.9), encoded by WP_015746599.1 and WP_015750261.1.
Subsystem: Aromatic Acid Breakdown

- CoA + 3-Oxoadipyl-CoA → Acetyl-CoA + Succinyl-CoA in the cytosol. 3-oxoadipyl-CoA thiolase (EC 2.3.1.174), encoded by WP_015746201.1 or WP_015749745.1.
Subsystem: Benzoate degradation

- 4-Aminobutanal + H2O + NADP+ → 4-Aminobutanoate + 2 H+ + NADPH in the cytosol. 4-Aminobutyraldehyde:NAD+ oxidoreductase (EC 1.2.1.3), encoded by WP_015747071.1.
Subsystem: Urea cycle and metabolism of amino groups

- N-Acetyl-D-glucosamine 6-phosphate ⇌ N-Acetyl-D-glucosamine 1-phosphate in the cytosol. Phosphoacetylglucosamine mutase (EC 5.4.2.3), encoded by WP_015746499.1.
Subsystem: Aminosugars metabolism

- Acyl carrier protein + H2O → Apoprotein + H+ + Pantetheine 4'-phosphate in the cytosol. [acyl-carrier-protein] phosphodiesterase (EC 3.1.4.14), encoded by WP_015747138.1.
Subsystem: Vitamins & Cofactor Biosynthesis

- AMP + Inorganic triphosphate ⇌ ADP + Diphosphate in the cytosol. Adenylate kinase (Inorganic triphosphate) (EC 2.7.4.3), encoded by WP_015746469.1.
- ATP + Ammonium + UTP → ADP + CTP + 2 H+ + Phosphate in the cytosol. CTP synthase  NH3 (EC 6.3.4.2), encoded by WP_015749179.1.
Subsystem: Nucleotide Metabolism

- DAMP + DATP ⇌ 2 DADP in the cytosol. Adenylate kinase (d form), encoded by WP_015746469.1.
- ATP + H+ + Sulfate → Adenosine 5'-phosphosulfate + Diphosphate in the cytosol. Sulfate adenylyltransferase (EC 2.7.7.4), encoded by WP_015749487.1 and WP_015749488.1.
Subsystem: Nucleotides

- Adenosine + GTP → AMP + GDP + H+ in the cytosol. Adenosine kinase, encoded by WP_015748455.1.
- Adenosine + DGTP → AMP + DGDP + H+ in the cytosol. Adenosine kinase, encoded by WP_015748455.1.
Subsystem: Purine synthesis

- 5-amino-1-(5-phospho-D-ribosyl)imidazole + H2O → 4-Amino-5-hydroxymethyl-2-methylpyrimidine + Glycolaldehyde + 0.5 O2 + Phosphate in the cytosol. 4 amino 5 hydroxymethyl 2 methylpyrimidine synthetase, no gene assigned.
Subsystem: Coenzymes and prosthetic groups

- 5-amino-1-(5-phospho-D-ribosyl)imidazole + CO2 ⇌ 5-amino-1-(5-phospho-D-ribosyl)imidazole-4-carboxylate + H+ in the cytosol. Phosphoribosylaminoimidazole carboxylase (EC 4.1.1.21), encoded by (WP_015749282.1 and WP_015749332.1) or (WP_015749331.1 and WP_015749332.1).
Subsystem: IMP Biosynthesis

- 2-Demethylmenaquinone 8 + S-Adenosyl-L-methionine + H+ → S-Adenosyl-L-homocysteine + Menaquinol 8 in the cytosol. S-adenosylmethione:2-demthylmenaquinone methyltransferase (menaquinone 8), encoded by WP_015746295.1.
Subsystem: Ubiquinone Biosynthesis

- Betaine aldehyde + H2O + NAD+ → Glycine betaine + 2 H+ + NADH in the cytosol. Betaine-aldehyde dehydrogenase (EC 1.2.1.8), encoded by WP_015749980.1 or WP_041369316.1.
- Glycine + H+ + Lipoylprotein → CO2 + S Aminomethyldihydrolipoylprotein in the cytosol. Glycine-cleavage complex (EC 1.4.4.2), encoded by WP_015749121.1.
Subsystem: Glycine, serine and threonine metabolism

- Betaine aldehyde + H2O + NADP+ → Glycine betaine + 2 H+ + NADPH in the cytosol. Betaine-aldehyde dehydrogenase (EC 1.2.1.8), encoded by WP_041369316.1.
Subsystem: Alternate Carbon and Nitrogen source, Amines and Polyamines Metabolism

- H2O + Cellobiose → 2 D-Glucose in the cytosol. Beta-glucosidase (EC 3.2.1.74), encoded by WP_015746212.1.
- H2O + Maltose → 2 D-Glucose in the cytosol. Alpha glucosidase (EC 3.2.1.20), encoded by WP_015748191.1 or WP_015750009.1.
Subsystem: Starch and sucrose metabolism

- O2 + Catechol → 2-Hydroxymuconate semialdehyde in the cytosol. Catechol 2 3 dioxygenase (EC 1.13.11.2), no gene assigned.
- H2O + 2-Hydroxymuconate semialdehyde → Formate + 2 H+ + 2-Oxopent-4-enoate in the cytosol. 2 hydroxymuconic semi aldehyde (EC 3.7.1.9), encoded by WP_015749225.1.
Subsystem: Aromatic Compounds Degradation, Toluene Pathway

- Choline + NAD+ → Betaine aldehyde + H+ + NADH in the cytosol. Choline dehydrogenase (EC 1.1.1.1), encoded by WP_015748409.1 or WP_015749763.1 or WP_015750199.1.
Subsystem: Other Amino Acid Metabolism

- Choline + FAD → Betaine aldehyde + FADH2 in the cytosol. Choline dehydrogenase  FAD dependent (EC 1.1.99.1), encoded by WP_015745829.1.
Subsystem: Other function

- 2 H2O + Cyanophycin (multi-Larginyl-poli [L--aspartic acid]) polimer (n+2) → L-Arginine + L-Aspartate + Cyanophycin (multi-Larginyl-poli [L--aspartic acid]) polimer (n) in the cytosol. Cyanophycinase, encoded by WP_015749942.1.
- L-Arginine + L-Aspartate + 2 ATP + Cyanophycin (multi-Larginyl-poli [L--aspartic acid]) polimer (n) → 2 ADP + 2 H+ + 2 Phosphate + Cyanophycin (multi-Larginyl-poli [L--aspartic acid]) polimer (n+2) in the cytosol. Cyanophycin sinthetase, encoded by WP_015749938.1.
Subsystem: cyanophycin metabolism

- Dihydroneopterin → Glycolaldehyde + 2 Amino 4 hydroxy 6 hydroxymethyl 7 8 dihydropteridine in the cytosol. Dihydroneopterin aldolase, no gene assigned.
Subsystem: Folate biosynthesis

- (S)-Dihydroorotate + Menaquinone 6 ⇌ Orotate + Menaquinol 6 in the cytosol. DHORD3 (EC 1.3.3.1), encoded by WP_041371221.1.
Subsystem: UTP/CTP de novo Synthesis

- CoA + 2 H2O + 1,2-Dihydroxy-1,2-dihydrophenylacetyl-CoA → (3S)-3-Hydroxyadipyl-CoA + Acetyl-CoA + H+ + H2 in the cytosol. 1,2-Dihydroxy-1,2-dihydrophenylacetyl-CoA Hydratase/Isomerase/Ketothiolase complex, encoded by WP_015746201.1 and WP_015747420.1 and WP_015747740.1.
Subsystem: Phenylacetyl-CoA pathway

- GTP + 3 H2O → Formate + 2 H+ + Diphosphate + 2 5 Diamino 6 hydroxy 4 5 phosphoribosylamino pyrimidine in the cytosol. GTP cyclohydrolase II, encoded by WP_015749265.1.
- H+ + H2O + 2 5 Diamino 6 hydroxy 4 5 phosphoribosylamino pyrimidine → 5-Amino-6-(5'-phosphoribosylamino)uracil + Ammonium in the cytosol. Diaminohydroxyphosphoribosylaminopyrimidine deaminase, no gene assigned.
Subsystem: Riboflavin metabolism

- H2O + 2-Methylprop-2-enoyl-CoA → (S)-3-Hydroxyisobutyryl-CoA in the cytosol. 3-hydroxyacyl-CoA dehydratase (3-hydroxyisobutyryl-CoA) (mitochondria) (EC 4.2.1.17), no gene assigned.
Subsystem: Valine, leucine and isoleucine degradation

- Formate + NAD+ → CO2 + NADH in the cytosol. Formate dehydrogenase (EC 1.2.1.2), encoded by WP_015747146.1 and WP_086008563.1.
Subsystem: Methane metabolism

- NADP+ + Reduced ferredoxin ⇌ H+ + NADPH + Oxidized ferredoxin in the cytosol. FRDO (EC 1.18.1.2), encoded by WP_015750440.1 and WP_015750441.1.
Subsystem: Respiratory chain

- 5,6,7,8-Tetrahydrofolate + S Aminomethyldihydrolipoylprotein → 5,10-Methylenetetrahydrofolate + Ammonium + Dihydrolipolprotein in the cytosol. Glycine cleavage complex (EC 2.1.2.10), encoded by WP_015747159.1.
Subsystem: One carbon pool by folate

- 3 H2O + Beta-1,3/1,4-glucan (Barley, n=4, Glc beta1->3,4 Glc) → 4 D-Glucose in the cytosol. Glucan hydrolysis by beta-1,4- and beta-1,3 glucosidase, encoded by WP_015746212.1.
- 5 H2O + Beta-1,3/1,4-glucan (Barley, n=6, Glc beta1->3,4 Glc) → 6 D-Glucose in the cytosol. Glucan hydrolysis by beta-1,4- and beta-1,3 glucosidase, encoded by WP_015746212.1.
Subsystem: Glucan Metabolism

- Glycolate + O2 → Glyoxylate + Hydrogen peroxide in the cytosol. Glycolate oxidase (EC 1.1.3.15), encoded by WP_015750232.1 or WP_015750295.1.
- Glyoxylate + H2O + NAD+ → 2 H+ + NADH + Oxalate in the cytosol. Glyoxylate oxidase, encoded by WP_015746658.1 or WP_015747071.1.
Subsystem: Glyoxylate and dicarboxylate metabolism

- Reduced glutathione + H2O → Cys-Gly + L-Glutamate in the cytosol. Glutathione hydralase (periplasmic) (EC 3.4.19, 3.4.19.13), encoded by WP_015747500.1.
Subsystem: Glutathione metabolism

- Hydroxymethylglutaryl CoA → Acetoacetate + Acetyl-CoA in the cytosol. Hydroxymethylglutaryl-CoA lyase (EC 4.1.3.4), encoded by WP_012814253.1 or WP_015749379.1.
Subsystem: Terpenoid backbone biosynthesis

- Potassium [cytosol] + H+ [extracellular space] → H+ [cytosol] + Potassium [extracellular space]. Potassium transport out via proton antiport, encoded by WP_015747880.1 or WP_015749063.1 or WP_015749066.1 or WP_015749067.1 or WP_015749068.1.
- Nitrite [cytosol] → Nitrite [extracellular space]. Nitrite transport, extracellular, encoded by WP_015747515.1.
Subsystem: Channel-type facilitator

- H2O + Laminaribiose → 2 D-Glucose in the cytosol. Laminaribiase, encoded by WP_015746212.1.
Subsystem: Laminarine Metabolism

- D-Glucose 6-phosphate → 1D-myo-Inositol 1-phosphate in the cytosol. Myo Inositol 1 phosphate synthase (EC 5.5.1.4), encoded by WP_015750447.1.
Subsystem: Inositol phosphate metabolism

- CoA + NAD+ + Propanal ⇌ H+ + NADH + Propanoyl-CoA in the cytosol. Methylmalonate-semialdehyde dehydrogenase (propanol) (EC 1.2.1.87), encoded by WP_015749632.1.
Subsystem: 1 2 Propanediol Catabolism

- CoA + Malonate semialdehyde + NAD+ → Acetyl-CoA + CO2 + NADH in the cytosol. Methylmalonate-semialdehyde dehydrogenase (malonic semialdehyde) (EC 1.2.1.27), encoded by WP_015749632.1.
Subsystem: Inositol Metabolism

- Maltoheptaose → Maltooligosyltrehalose in the cytosol. MOTS, encoded by WP_015748018.1.
- H2O + Maltooligosyltrehalose → Maltopentaose + Trehalose in the cytosol. MOTH, encoded by WP_015748017.1.
Subsystem: Sugar Metabolism

- ATP + Deamino-NAD+ + L-Glutamine + H2O → AMP + L-Glutamate + H+ + NAD+ + Diphosphate in the cytosol. Nicotinate-mononucleotide adenylyltransferase (EC 6.3.5.1), encoded by WP_015745820.1 or WP_015749579.1.
- H2O + NMN → Phosphate + N Ribosylnicotinamide C11H15N2O5 in the cytosol. Nicotinamide ribonucleotide phosphohydrolase (EC 3.1.3.5), no gene assigned.
Subsystem: NAD Metabolism

- H+ + Nicotinate + 5-Phospho-alpha-D-ribose 1-diphosphate → Nicotinate D-ribonucleotide + Diphosphate in the cytosol. NAPRTase (EC 2.4.2.11), encoded by WP_041368605.1.
Subsystem: Nicotinate and nicotinamide metabolism

- ATP + IDP → ADP + ITP in the cytosol. Nucleoside diphosphate kinase  ATPIDP (EC 2.7.4.6), encoded by WP_015746803.1.
Subsystem: Purine metabolism

- H+ + Ammonia ⇌ Ammonium in the cytosol. Ammomnium proton dissociation, spontaneous (no gene).
Subsystem: Other

- ATP + H2O → ADP + H+ + Phosphate in the cytosol. Nucleoside-triphosphatase (ATP) (EC 3.6.4.9), encoded by WP_015746692.1 or WP_015748186.1 or WP_015750290.1.
- ATP + H2O → ADP + H+ + Phosphate in the cytosol. ATP maintenance requirement (EC 3.6.1.15, 3.6.1.3, 3.6.1.5), spontaneous (no gene).
Subsystem: Biomass and maintenance functions

- H+ + Oxalate → CO2 + Formate in the cytosol. Oxalate decarboxylase (EC 4.1.1.2), encoded by WP_015747550.1.
Subsystem: Photorespiration/Glyoxylate Degredation

- H+ + Pyruvate + Lipoamide → CO2 + S-Acetyldihydrolipoamide in the cytosol. Pyruvate dehydrogenase (lipoamide) (EC 1.2.4.1), encoded by WP_015749223.1 or WP_083785971.1 or (WP_015750380.1 and WP_015750381.1).
- CoA + S-Acetyldihydrolipoamide ⇌ Acetyl-CoA + Dihydrolipoamide in the cytosol. Pyruvate dehydrogenase (dihydrolipoamide) reversible (EC 2.3.1.12), encoded by WP_041371718.1 or WP_052307820.1.
Subsystem: Gluconeogenesis

- ATP + Diphosphate → ADP + Inorganic triphosphate in the cytosol. Polyphosphate kinase, encoded by WP_015748718.1 or WP_083786009.1.
- ATP + Phosphate → ADP + Diphosphate in the cytosol. Polyphosphate kinase, encoded by WP_015748718.1.
Subsystem: Respiration

- D-4'-Phosphopantothenate + ATP + L-Cysteine → N-((R)-4-Phosphopantothenoyl)-L-cysteine + AMP + H+ + Diphosphate in the cytosol. 4'-Phosphopantothenate:L-cysteine ligase (EC 6.3.2.5), encoded by WP_015749274.1.
Subsystem: CoA Biosynthesis

- O2 + Pyridoxine → Hydrogen peroxide + Pyridoxal in the cytosol. Pyridoxine oxidase (EC 1.4.3.5), encoded by WP_015749797.1.
Subsystem: Vitamin B6 metabolism

- H2O + Raffinose → D-Fructose + Melibiose in the cytosol. Raffinose hydrolyzing enzyme (EC 3.2.1.26), encoded by WP_015748973.1.
Subsystem: Raffinose Metabolism

- H+ [extracellular space] + D-Sorbitol [extracellular space] → H+ [cytosol] + D-Sorbitol [cytosol]. D sorbitol transport in via proton symport, no gene assigned.
Subsystem: Secondary transporters

- Isochorismate + Succinic semialdehyde → 2-Succinyl-6-hydroxy-2,4-cyclohexadiene-1-carboxylate + Pyruvate in the cytosol. SHCHCS, encoded by WP_015746288.1.
- Fe2+ + Sirohydrochlorin 2 → 2 H+ + Siroheme in the cytosol. SHCHF2, encoded by WP_015747516.1.
Subsystem: Cofactor Metabolism

- D-Fructose 6-phosphate + UDPglucose → H+ + Sucrose 6-phosphate + UDP in the cytosol. Sucrose phosphate synthase (EC 2.4.1.14), encoded by WP_015749910.1.
Subsystem: Glycogen and sucrose metabolism

- H+ + NADPH + Succinyl-CoA ⇌ CoA + NADP+ + Succinic semialdehyde in the cytosol. Succinyl-coA reductase (NADPH) (EC 1.2.1.76), encoded by WP_015750042.1.
Subsystem: Oxidoreduction of electron transfer metabolites

- Hydrogen peroxide + Reduced thioredoxin → 2 H2O + Oxidized thioredoxin in the cytosol. Hydrogen peroxide reductase (thioredoxin) (EC 1.11.1.16), encoded by (WP_015746997.1 and WP_015748758.1) or (WP_015746997.1 and WP_015750465.1).
Subsystem: Cofactor and Prosthetic Group Metabolism

- 2-Oxoglutarate + L-Tryptophan ⇌ L-Glutamate + Indolepyruvate in the cytosol. Tryptophan transaminase (EC 2.6.1.27), encoded by WP_015746365.1 or WP_015750468.1.
Subsystem: Tryptophan metabolism

- 2 H+ + H2O + Urea → CO2 + 2 Ammonium in the cytosol. Urease (EC 3.5.1.5), encoded by WP_012814173.1 and WP_012814174.1 and WP_041369629.1.
Subsystem: UREA CYCLE

- 2 H2O + O2 + Urate → Allantoin + CO2 + Hydrogen peroxide in the cytosol. Uricase (EC 1.7.3.3), encoded by WP_012814156.1.
Subsystem: Nucleotides and nucleic acids

- 2 H2O + Xylotriose ⇌ 3 D-Xylose in the cytosol. Exo-xylosidase, encoded by WP_015746212.1.
- H2O + Xylobiose ⇌ 2 D-Xylose in the cytosol. Exo-xylosidase, encoded by WP_015746212.1.
Subsystem: Xylan Metabolism